Organism: Chromobacterium violaceum ATCC 12472. Proteins placed by automatic annotation (unreviewed entries).

Sub-pathway: XMP from IMP
Step 1 of 1: IMP dehydrogenase (EC 1.1.1.205). Genes: guaB (CV_1303, Q7NYH1)
  IMP + NAD(+) + H2O = XMP + NADH + H(+) [RHEA:11708]

Pathway: XMP biosynthesis via de novo pathway (purine metabolism) in Chromobacterium violaceum ATCC 12472.
